Sucrose biosynthesis in Vigna radiata var. radiata

Class: Glycan biosynthesis. Proteins placed by automatic annotation (unreviewed entries).

Sub-pathway: sucrose from D-fructose 6-phosphate and UDP-alpha-D-glucose
Step 1 of 2: sucrose-phosphate synthase (EC 2.4.1.14). Genes: LOC106762335 (A0A1S3U6M9), LOC106768365 (A0A1S3USB0), LOC106779669 (A0A1S3VYM0)
  beta-D-fructose 6-phosphate + UDP-alpha-D-glucose = sucrose 6(F)-phosphate + UDP + H(+) [RHEA:22172]
Step 2 of 2: sucrose-phosphate phosphatase (EC 3.1.3.24). Genes: LOC106769690 (A0A1S3UYD1), LOC106770962 (A0A1S3V1T5)
  sucrose 6(F)-phosphate + H2O = sucrose + phosphate [RHEA:19289]
